# Multi-process regulation > TOR (Target Of Rapamycin) signalling > TORC complex > regulatory component RAPTOR

Organism: Carpinus fangiana
Source: MapMan bin assignment (PLAZA 5.0)

Genes assigned to this bin (2):
- Cfa017080
- Cfa024140

Identifier: 27.10.1.2
Parent bin: Multi-process regulation > TOR (Target Of Rapamycin) signalling > TORC complex
